Glycerophospholipid metabolism in Micromonospora echinofusca

Class: Membrane lipid metabolism. Proteins placed by automatic annotation (unreviewed entries).

Member: glycerol-3-phosphate dehydrogenase [NAD(P)(+)] (EC 1.1.1.94); glycerol-3-phosphate dehydrogenase (NAD(+)) (EC 1.1.1.8). Genes: gpsA (GA0070610_4234, A0A1C5GDM5)
  sn-glycerol 3-phosphate + NAD(+) = dihydroxyacetone phosphate + NADH + H(+) [RHEA:11092]
  sn-glycerol 3-phosphate + NADP(+) = dihydroxyacetone phosphate + NADPH + H(+) [RHEA:11096]
